# Starch and sucrose metabolism - Adlercreutzia hattorii
KEGG pathway ahat00500
Organism: Adlercreutzia hattorii (Prokaryotes > Bacteria > Actinomycetota > Adlercreutzia)
Derived from the reference map by orthology, which does not show that the pathway is active here.
Class: Metabolism > Carbohydrate metabolism

Reactions
- D-Glucose 1-phosphate => UDP-glucose. UTP + D-Glucose 1-phosphate <=> Diphosphate + UDP-glucose (R00289, EC 2.7.7.9). Catalysed by UTP--glucose-1-phosphate uridylyltransferase: ADCFC_18140.
- D-Glucose 6-phosphate <=> D-Fructose 6-phosphate (R00771, EC 5.3.1.9). Catalysed by glucose-6-phosphate isomerase: ADCFC_02770.
- Cellulose => Cellodextrin. Cellulose + H2O <=> Cellulose + Cellodextrin (R11307, EC 3.2.1.4). Catalysed by endoglucanase: ADCFC_18480.
- Cellodextrin <=> Cellobiose (R11308, EC 3.2.1.4). Catalysed by endoglucanase: ADCFC_18480.
